D-ribose degradation in Parageobacillus galactosidasius

Class: Carbohydrate metabolism. Proteins placed by automatic annotation (unreviewed entries).

Sub-pathway: D-ribose 5-phosphate from beta-D-ribopyranose
Step 1 of 2: D-ribose pyranase (EC 5.4.99.62). Genes: rbsD (B9L23_08775, A0A226QTU3)
  beta-D-ribopyranose = beta-D-ribofuranose [RHEA:25432]
Step 2 of 2: ribokinase (EC 2.7.1.15). Genes: rbsK (B9L23_18295, A0A226QMI1), rbsK (B9L23_08795, A0A226QRG0)
  D-ribose + ATP = D-ribose 5-phosphate + ADP + H(+) [RHEA:13697]
